A KEGG organism pathway
Organism: Stenotrophomonas indicatrix (Prokaryotes > Bacteria > other Gammaproteobacteria > Stenotrophomonas)
The steps and any description are KEGG's general ones. This genome's genes are matched to them by orthology.

Reaction sequence 1:
1. GTP => 2,5-Diamino-6-(5-phospho-D-ribosylamino)pyrimidin-4(3H)-one. GTP + 4 H2O <=> Formate + 2,5-Diamino-6-(5-phospho-D-ribosylamino)pyrimidin-4(3H)-one + 2 Orthophosphate (R00425, EC 3.5.4.25). Catalysed by GTP cyclohydrolase II: ribA (DAIF1_37120); 3,4-dihydroxy 2-butanone 4-phosphate synthase / GTP cyclohydrolase II: ribBA (DAIF1_06460).
2. 2,5-Diamino-6-(5-phospho-D-ribosylamino)pyrimidin-4(3H)-one => 5-Amino-6-(5'-phosphoribosylamino)uracil. 2,5-Diamino-6-(5-phospho-D-ribosylamino)pyrimidin-4(3H)-one + H2O <=> 5-Amino-6-(5'-phosphoribosylamino)uracil + Ammonia (R03459, EC 3.5.4.26). Catalysed by diaminohydroxyphosphoribosylaminopyrimidine deaminase / 5-amino-6-(5-phosphoribosylamino)uracil reductase: ribD (DAIF1_06410).
3. 5-Amino-6-(5'-phosphoribosylamino)uracil => 5-Amino-6-(5'-phospho-D-ribitylamino)uracil. 5-Amino-6-(5'-phospho-D-ribitylamino)uracil + NADP+ <=> 5-Amino-6-(5'-phosphoribosylamino)uracil + NADPH + H+ (R03458, EC 1.1.1.193). Catalysed by diaminohydroxyphosphoribosylaminopyrimidine deaminase / 5-amino-6-(5-phosphoribosylamino)uracil reductase: ribD.
4. 5-Amino-6-(5'-phospho-D-ribitylamino)uracil => 5-Amino-6-(1-D-ribitylamino)uracil. 5-Amino-6-(5'-phospho-D-ribitylamino)uracil + H2O <=> 5-Amino-6-(1-D-ribitylamino)uracil + Orthophosphate (R07280, EC 3.1.3.104). Catalysed by FMN hydrolase / 5-amino-6-(5-phospho-D-ribitylamino)uracil phosphatase: yigB (DAIF1_03050).
5. New starting compound: D-Ribulose 5-phosphate => L-3,4-Dihydroxybutan-2-one 4-phosphate. D-Ribulose 5-phosphate <=> L-3,4-Dihydroxybutan-2-one 4-phosphate + Formate (R07281, EC 4.1.99.12). Catalysed by 3,4-dihydroxy 2-butanone 4-phosphate synthase / GTP cyclohydrolase II: ribBA.
6. 5-Amino-6-(1-D-ribitylamino)uracil + L-3,4-Dihydroxybutan-2-one 4-phosphate => 6,7-Dimethyl-8-(D-ribityl)lumazine. 5-Amino-6-(1-D-ribitylamino)uracil + L-3,4-Dihydroxybutan-2-one 4-phosphate <=> 6,7-Dimethyl-8-(D-ribityl)lumazine + 2 H2O + Orthophosphate (R04457, EC 2.5.1.78). Catalysed by 6,7-dimethyl-8-ribityllumazine synthase: ribH (DAIF1_06470).
7. 6,7-Dimethyl-8-(D-ribityl)lumazine => Riboflavin. 2 6,7-Dimethyl-8-(D-ribityl)lumazine <=> Riboflavin + 5-Amino-6-(1-D-ribitylamino)uracil (R00066, EC 2.5.1.9). Catalysed by riboflavin synthase: ribE (DAIF1_06450).
8. Riboflavin => FMN. ATP + Riboflavin <=> ADP + FMN (R00549, EC 2.7.1.26). Catalysed by riboflavin kinase / FMN adenylyltransferase: ribF (DAIF1_11930).
9. FMN => FAD. ATP + FMN <=> Diphosphate + FAD (R00161, EC 2.7.7.2). Catalysed by riboflavin kinase / FMN adenylyltransferase: ribF.

Further reactions:
* FMN => Riboflavin. FMN + H2O <=> Riboflavin + Orthophosphate (R00548, EC 3.1.3.102, 3.1.3.2). Catalysed by acid phosphatase (class A): DAIF1_00510; FMN hydrolase / 5-amino-6-(5-phospho-D-ribitylamino)uracil phosphatase: yigB.
* FMN => Reduced FMN. Reduced FMN + NADP+ <=> FMN + NADPH + H+ (R05706, EC 1.5.1.38). Catalysed by FMN reductase: msuE (DAIF1_18680), DAIF1_21970.
* Dimethylallyl diphosphate => Dimethylallyl phosphate. Dimethylallyl diphosphate + H2O <=> Dimethylallyl phosphate + Orthophosphate (R12896, EC 3.6.1.-). Catalysed by ADP-ribose diphosphatase: DAIF1_07560.

The pathway described above: Riboflavin metabolism - Stenotrophomonas indicatrix
KEGG pathway sinc00740
Class: Metabolism > Metabolism of cofactors and vitamins

Modules complete in this genome:
* Riboflavin biosynthesis, plants and bacteria, GTP => riboflavin/FMN/FAD (M00125)
